A KEGG organism pathway
Organism: Mucilaginibacter mali (Prokaryotes > Bacteria > Bacteroidota > Mucilaginibacter)
Genes are placed on KEGG's reference pathway by orthology. The organism may not use every step.

Reactions:
* Succinate + Quinone => Fumarate + Hydroquinone. Quinone + Succinate <=> Hydroquinone + Fumarate (R02164, EC 1.3.5.1). Catalysed by succinate dehydrogenase flavoprotein subunit: HQ865_22875; succinate dehydrogenase iron-sulfur subunit: HQ865_22880; succinate dehydrogenase cytochrome b subunit: HQ865_22870.
* Ubiquinone + NADH + H+ => Ubiquinol + NAD+. Ubiquinone + NADH + H+ + 4 H+ <=> Ubiquinol + NAD+ + 4 H+ (R11945, EC 7.1.1.2). Catalysed by NADH-quinone oxidoreductase subunit A: HQ865_02175, HQ865_10650; NADH-quinone oxidoreductase subunit B: HQ865_02180, HQ865_10655; NADH-quinone oxidoreductase subunit C: HQ865_02185, HQ865_10705; NADH-quinone oxidoreductase subunit D: HQ865_02190, HQ865_10715; NADH-quinone oxidoreductase subunit E: HQ865_02195; NADH-quinone oxidoreductase subunit F: nuoF (HQ865_02200); NADH-quinone oxidoreductase subunit G: HQ865_02205; NADH-quinone oxidoreductase subunit H: nuoH (HQ865_02210), HQ865_04885; NADH-quinone oxidoreductase subunit I: HQ865_02215, HQ865_04890; NADH-quinone oxidoreductase subunit J: HQ865_02220; NADH-quinone oxidoreductase subunit K: nuoK (HQ865_02225); NADH-quinone oxidoreductase subunit L: nuoL (HQ865_02230), nuoL (HQ865_04910); NADH-quinone oxidoreductase subunit M: HQ865_02235, HQ865_04915; NADH-quinone oxidoreductase subunit N: HQ865_02240, HQ865_04920.

Other genes on the map:
* HQ865_10295: NAD(P)/FAD-dependent oxidoreductase [K03885; EC 1.6.5.9]
* HQ865_12545: NAD(P)/FAD-dependent oxidoreductase [K03885; EC 1.6.5.9]
* cyoE (HQ865_15850): protoheme IX farnesyltransferase [K02257; EC 2.5.1.141]
* HQ865_15835: cytochrome C oxidase subunit IV family protein [K02277; EC 7.1.1.9]
* HQ865_15840: cytochrome c oxidase subunit 3 [K02276; EC 7.1.1.9]
* HQ865_15845: cytochrome c oxidase subunit 3 [K02276; EC 7.1.1.9]
* HQ865_15860: cbb3-type cytochrome c oxidase subunit I [K02274; EC 7.1.1.9]
* HQ865_15865: cytochrome c oxidase subunit II [K02275; EC 7.1.1.9]
* HQ865_15855: COX15/CtaA family protein [K02259; EC 1.17.99.9]
* HQ865_25615: COX15/CtaA family protein [K02259; EC 1.17.99.9]
* HQ865_00070: cbb3-type cytochrome c oxidase subunit I [K00404; EC 7.1.1.9]
* HQ865_00065: cytochrome c [K00405]
* ccoN (HQ865_25665): cytochrome-c oxidase, cbb3-type subunit I [K15862; EC 7.1.1.9]
* HQ865_25675: c-type cytochrome [K00406]
* HQ865_22085: cytochrome ubiquinol oxidase subunit I [K00425; EC 7.1.1.7]
* cydB (HQ865_22080): cytochrome d ubiquinol oxidase subunit II [K00426; EC 7.1.1.7]
* HQ865_03500: c-type cytochrome [K08738]
* HQ865_14795: F0F1 ATP synthase subunit alpha [K02111; EC 7.1.2.2, 7.2.2.1]
* HQ865_05775: F0F1 ATP synthase subunit beta [K02112; EC 7.1.2.2, 7.2.2.1]
* atpG (HQ865_14790): ATP synthase F1 subunit gamma [K02115]
* atpH (HQ865_14800): ATP synthase F1 subunit delta [K02113]
* atpC (HQ865_05770): ATP synthase F1 subunit epsilon [K02114]
* atpB (HQ865_14815): F0F1 ATP synthase subunit A [K02108]
* atpF (HQ865_14805): F0F1 ATP synthase subunit B [K02109]
* atpE (HQ865_14810): ATP synthase F0 subunit C [K02110]
* HQ865_02250: inorganic diphosphatase [K01507; EC 3.6.1.1]
* HQ865_25115: inorganic diphosphatase [K01507; EC 3.6.1.1]
* ppk1 (HQ865_05710): polyphosphate kinase 1 [K00937; EC 2.7.4.1]
* ppk1 (HQ865_14510): polyphosphate kinase 1 [K00937; EC 2.7.4.1]

The pathway described above: Oxidative phosphorylation - Mucilaginibacter mali
KEGG pathway mmab00190
Class: Metabolism > Energy metabolism

Modules complete in this genome:
* NADH:quinone oxidoreductase, prokaryotes (M00144)
* Cytochrome c oxidase, prokaryotes (M00155)
* F-type ATPase, prokaryotes and chloroplasts (M00157)
